# Cellular respiration > oxidative phosphorylation > ATP synthase complex > membrane MF0 subcomplex > subunit ATP6

Organism: Petunia axillaris
Source: MapMan bin assignment (PLAZA 5.0)

Genes assigned to this bin (1):
- Peaxi162Scf01003g00014

Identifier: 2.4.6.1.7
Parent bin: Cellular respiration > oxidative phosphorylation > ATP synthase complex > membrane MF0 subcomplex
